Streptococcus suis 98HAH33

Carbohydrate-active enzymes of this genome, by CAZy family (locus or protein name [GenBank protein]).
Taxonomy ID: 391296
Lineage: cellular organisms; Bacteria; Bacillati; Bacillota; Bacilli; Lactobacillales; Streptococcaceae; Streptococcus; Streptococcus suis
Glycoside Hydrolases (GH) in 39 proteins; GlycosylTransferases (GT) in 27 proteins; Polysaccharide Lyases (PL) in 2 proteins; Carbohydrate Esterases (CE) in 2 proteins; Carbohydrate-Binding Modules (CBM) in 9 proteins

GH1 (4): SSU98_0186 [ABP91346.1]; SSU98_1048 [ABP92206.1]; SSU98_1500 [ABP92658.1]; SSU98_2082 + SSU98_2081 [ABP93239.1]
GH2 (1): SSU98_1180 + SSU98_1179 (fragments) [ABP92337.1]
GH3 (4): SSU98_1169 [ABP92327.1]; SSU98_1170 [ABP92328.1]; SSU98_2147 [ABP93305.1]; SSU98_2149 [ABP93307.1]
GH4 (1): SSU98_2083 [ABP93241.1]
GH13 (3): SSU98_0227 [ABP91385.1]; SSU98_1562 [ABP92720.1]; SSU98_1563 [ABP92721.1]
GH13+CBM41+CBM41+CBM48+GH13 (1): SSU98_2067 [ABP93225.1]
GH16 (1): SSU98_0629 [ABP91787.1]
GH20 (2): SSU98_0630 [ABP91788.1]; SSU98_1921 [ABP93079.1]
GH23 (2): SSU98_0854 [ABP92012.1]; SSU98_0930 [ABP92088.1]
GH25 (1): SSU98_0516 (fragment) [ABP91674.1]
GH32 (2): SSU98_1352 [ABP92510.1]; SSU98_1822 [ABP92980.1]
GH35 (1): SSU98_0437 [ABP91595.1]
GH36 (2): SSU98_0174 [ABP91334.1]; SSU98_1567 [ABP92725.1]
GH38 (1): SSU98_1923 [ABP93081.1]
GH73 (1): SSU98_1308 (fragment) [ABP92466.1]
GH77 (2): SSU98_0379 [ABP91537.1]; SSU98_2134 [ABP93292.1]
GH85+CBM32 (1): SSU98_1926 [ABP93084.1]
GH88 (1): SSU98_1235 [ABP92393.1]
GH92 (1): SSU98_1925 (fragment) [ABP93083.1]
GH125 (1): SSU98_1924 [ABP93082.1]
GH136 (1): SSU98_0212 [ABP91370.1]
GH170 (2): SSU98_2080 [ABP93238.1]; SSU98_1935 (fragment) [ABP93093.1]
GH185 (1): SSU98_0211 [ABP91369.1]
GT2 (9): SSU98_0325 (fragment) [ABP91483.1]; SSU98_0578 [ABP91736.1]; SSU98_0579 [ABP91737.1]; SSU98_1017 [ABP92175.1]; SSU98_1291 [ABP92449.1]; SSU98_1294 [ABP92452.1]; SSU98_1304 + SSU98_1303 [ABP92461.1]; SSU98_1892 [ABP93050.1]; SSU98_2146 [ABP93304.1]
GT4 (7): SSU98_0573 + SSU98_0574 [ABP91731.1]; SSU98_0575 [ABP91733.1]; SSU98_1292 [ABP92450.1]; SSU98_1293 [ABP92451.1]; SSU98_1305 [ABP92463.1]; SSU98_1384 [ABP92542.1]; SSU98_1385 [ABP92543.1]
GT5 (1): SSU98_1028 [ABP92186.1]
GT8 (1): SSU98_1295 [ABP92453.1]
GT28 (1): SSU98_0470 [ABP91628.1]
GT35 (2): SSU98_0380 [ABP91538.1]; SSU98_1452 [ABP92610.1]
GT51 (3): SSU98_0121 [ABP91281.1]; SSU98_0400 [ABP91558.1]; SSU98_1989 [ABP93147.1]
GT119 (2): SSU98_0520 [ABP91678.1]; SSU98_1523 [ABP92681.1]
GTnc (1): SSU98_1289 (fragment) [ABP92447.1]
PL12 (1): SSU98_1226 [ABP92384.1]
CE4 (1): SSU98_1647 + SSU98_1646 [ABP92804.1]
CE9 (1): SSU98_1274 [ABP92432.1]
CBM48+GH13 (1): SSU98_1029 + SSU98_1030 (fragment) [ABP92187.1]
CBM50 (2): SSU98_2171 [ABP93329.1]; SSU98_0226 [ABP91384.1]
CBM68+CBM48+GH13 (1): SSU98_2140 [ABP93298.1]
CBM70+PL8 (1): SSU98_1230 + SSU98_1229 (fragment) [ABP92387.1]